Riboflavin/FAD biosynthesis in Legionella pneumophila sub pneumophila Philadelphia 1

Genome GCF_000008485.1 (Gammaproteobacteria); 7 of 12 orthologous groups present.

- ribA, GTP cyclohydrolase II (COG0807; EC 3.5.4.25): LPG_RS05875 (WP_010946913.1, 402 aa), LPG_RS11265 (WP_011216144.1, 422 aa)
- RibD1, Diaminohydroxyphosphoribosylaminopyrimidine deaminase (COG0117; EC 3.5.4.26): LPG_RS05865 (WP_010946911.1, 357 aa)
- RibD2, 5-amino-6-(5-phosphoribosylamino)uracil reductase (COG1985; EC 1.1.1.193): LPG_RS05865 (WP_010946911.1, 357 aa)
- RibB, 3,4-dihydroxy-2-butanone 4-phosphate synthase (COG0108; EC 4.1.99.12): LPG_RS05875 (WP_010946913.1, 402 aa)
- RibE, 6,7-dimethyl-8-ribityllumazine synthase (COG0054; EC 2.5.1.78): LPG_RS05880 (WP_010946914.1, 155 aa)
- RibC, Riboflavin synthase (COG0307; EC 2.5.1.9): LPG_RS05870 (WP_010946912.1, 204 aa)
- RibF1, FAD synthase (COG0196; EC 2.7.7.2): LPG_RS04645 (WP_010946671.1, 328 aa)
Not found in this genome: gch3 (COG2429), ArfB (COG1402), RibCA (COG1731), RifK (COG1339), RibL (COG0615)
